One subsystem of 2759694.3 (emmamglass/bacterialvaginosis_interactions), a genome-scale metabolic model of Gardnerella massiliensis: 4 reactions and 3 genes.
The model file names no subsystems; reactions are grouped by the subsystem or pathway that their identifiers have in BiGG, VMH, KEGG or MetaCyc, so a group may be only a fragment of its pathway.
Gene identifiers with a prefix, such as gvh:HMPREF9231_0304, appear to be sequence matches in KEGG and can belong to other species.

1. Propionyl-Coa Carboxylase, EC 6.4.1.3
   Propionyl-CoA + ATP + H2CO3 → D-methylmalonyl-CoA + ADP + Phosphate + H+  (cytosol)
   Genes: gvh:HMPREF9231_0304 or gva:HMPREF0424_1199

2. Valine Transaminase, EC 2.6.1.42, 2.6.1.6
   2-Oxoglutarate + L-Valine ⇌ L-Glutamate + 3-Methyl-2-oxobutanoate  (cytosol)
   Genes: gva:HMPREF0424_0858

3. Isoleucine Transaminase, EC 2.6.1.42
   L-Isoleucine + 2-Oxoglutarate ⇌ 3MOP + L-Glutamate  (cytosol)
   Genes: gva:HMPREF0424_0858

4. BRANCHED-CHAINAMINOTRANSFERLEU-RXN, EC 2.6.1.42, 2.6.1.6, 2.6.1.67
   L-Leucine + 2-Oxoglutarate ⇌ 4MOP + L-Glutamate  (cytosol)
   Genes: gva:HMPREF0424_0858

Genes: gvh:HMPREF9231_0304, gva:HMPREF0424_1199, gva:HMPREF0424_0858

Subsystem: Valine, leucine and isoleucine degradation